Organism: Glycine max
Source: MapMan bin assignment (PLAZA 5.0)

Genes assigned to this bin (2):
- LOC100499809 (uncharacterized LOC100499809)
- LOC100793701 (OVARIAN TUMOR DOMAIN-containing deubiquitinating enzyme 2)

MapMan bin: Protein homeostasis > ubiquitin-proteasome system > ubiquitin-fold protein deconjugation > ubiquitin deconjugation > OTU deubiquitinase activities > deubiquitinase (OTU2)
Identifier: 19.2.3.1.2.2
Parent bin: Protein homeostasis > ubiquitin-proteasome system > ubiquitin-fold protein deconjugation > ubiquitin deconjugation > OTU deubiquitinase activities
